A KEGG organism pathway
Organism: Oryzias latipes (Japanese medaka) (Eukaryotes > Animals > Fishes > other Teleostei)
The steps and any description are KEGG's general ones. This genome's genes are matched to them by orthology.

Reactions:
- (Glc)3 (GlcNAc)2 (Man)9 (PP-Dol)1 + Protein asparagine => Dolichyl diphosphate + (Glc)3 (GlcNAc)2 (Man)9 (Asn)1. Protein asparagine + G00008 <=> Dolichyl diphosphate + G00009 (R05976, EC 2.4.99.18). Catalysed by dolichyl-diphosphooligosaccharide---protein glycosyltransferase: 101170442, stt3a (101163628), 101173575; dolichyl-diphosphooligosaccharide---protein glycosyltransferase subunit 1 (ribophorin I): rpn1 (101169353); dolichyl-diphosphooligosaccharide---protein glycosyltransferase subunit 2 (ribophorin II): rpn2 (101167531); dolichyl-diphosphooligosaccharide---protein glycosyltransferase subunit DAD1/OST2: dad1 (101167823), 101158164; dolichyl-diphosphooligosaccharide---protein glycosyltransferase subunit DDOST/WBP1: ddost (101169166); dolichyl-diphosphooligosaccharide---protein glycosyltransferase subunit MAGT1/TUSC3: 101174815, tusc3 (101168184); oligosaccharyltransferase complex subunit OSTC: ostc (101168155); transmembrane protein 258: tmem258 (105354217).
- (GlcNAc)2 (Man)9 (Asn)1 => (GlcNAc)2 (Man)8 (Asn)1. H2O + G00011 <=> D-Mannose + G10694 (R06722, EC 3.2.1.209). Catalysed by endoplasmic reticulum Man9GlcNAc2 1,2-alpha-mannosidase: man1b1a (101168136), man1b1b (101156826).
- (GlcNAc)2 (Man)8 (Asn)1 => (GlcNAc)2 (Man)5 (Asn)1. G10694 + 3 H2O <=> G00012 + 3 D-Mannose (R12479, EC 3.2.1.113). Catalysed by mannosyl-oligosaccharide alpha-1,2-mannosidase: man1a2 (101162719), man1a1 (101158740), man1c1 (101155716).
- (GlcNAc)2 (Man)5 (Asn)1 => (GlcNAc)3 (Man)5 (Asn)1. UDP-N-acetyl-D-glucosamine + G00012 <=> UDP + G00013 (R05983, EC 2.4.1.101). Catalysed by alpha-1,3-mannosyl-glycoprotein beta-1,2-N-acetylglucosaminyltransferase: mgat1a (101169389), mgat1b (101173236).
- (GlcNAc)3 (Man)5 (Asn)1 => (GlcNAc)3 (Man)3 (Asn)1. G00013 + 2 H2O <=> G00014 + 2 alpha-D-Mannose (R05984, EC 3.2.1.114). Catalysed by alpha-mannosidase II: man2a2 (101158104), man2a1 (101174073).
- (GlcNAc)3 (Man)3 (Asn)1 => (GlcNAc)4 (Man)3 (Asn)1. UDP-N-acetyl-D-glucosamine + G00014 <=> UDP + G00015 (R05985, EC 2.4.1.143). Catalysed by alpha-1,6-mannosyl-glycoprotein beta-1,2-N-acetylglucosaminyltransferase: 101158071, mgat2 (101165022).
- (GlcNAc)4 (Man)3 (Asn)1 => Core fucose. GDP-L-fucose + G00015 <=> GDP + Core fucose (R05988, EC 2.4.1.68). Catalysed by glycoprotein 6-alpha-L-fucosyltransferase: fut8b (101174316).
- Core fucose => (Gal)2 (GlcNAc)4 (LFuc)1 (Man)3 (Asn)1. 2 UDP-D-galactose + Core fucose <=> 2 UDP + G00017 (R05989, EC 2.4.1.38). Catalysed by beta-1,4-galactosyltransferase 1: b4galt1l (101171148); beta-1,4-galactosyltransferase 2: b4galt2 (100301598); beta-1,4-galactosyltransferase 3: b4galt3 (101159351), si:dkey-199f5.8 (101162708).
- (GlcNAc)3 (Man)3 (Asn)1 => (GlcNAc)3 (LFuc)1 (Man)3 (Asn)1. GDP-L-fucose + G00014 <=> GDP + G10770 (R09319, EC 2.4.1.68). Catalysed by glycoprotein 6-alpha-L-fucosyltransferase: fut8b.
- (Gal)1 (GlcNAc)3 (LFuc)1 (Man)3 (Asn)1 => (Gal)1 (GlcNAc)2 (LFuc)1 (Man)3 (Asn)1. G13057 + H2O <=> N-Acetyl-D-glucosamine + G13058 (R09323, EC 3.2.1.52). Catalysed by hexosaminidase: hexd (101171880).
- UDP-N-acetyl-D-glucosamine + N-Acetyl-D-glucosaminyldiphosphodolichol <=> UDP + N,N'-Chitobiosyldiphosphodolichol (R05970, EC 2.4.1.141). Catalysed by beta-1,4-N-acetylglucosaminyltransferase: zgc:92907 (110015738), alg13 (101163552); beta-1,4-N-acetylglucosaminyltransferase: alg14 (101163283).
- GDP-D-mannose + N,N'-Chitobiosyldiphosphodolichol <=> GDP + G00003 (R05972, EC 2.4.1.142). Catalysed by beta-1,4-mannosyltransferase: alg1 (101157620).
- GDP-D-mannose + G00003 <=> GDP + G00004 (R05973, EC 2.4.1.132). Catalysed by alpha-1,3/alpha-1,6-mannosyltransferase: alg2 (101167069).
- UDP-N-acetyl-D-glucosamine + G00015 <=> UDP + G00020 (R05987, EC 2.4.1.145). Catalysed by alpha-1,3-mannosylglycoprotein beta-1,4-N-acetylglucosaminyltransferase A/B: zgc:154054 (101168876), mgat4b (101165445), mgat4a (101173265).
- G00005 + GDP-D-mannose <=> G10526 + GDP (R06127, EC 2.4.1.131). Catalysed by alpha-1,2-mannosyltransferase: 101175546, 101159230.
- G10526 + GDP-D-mannose <=> G00006 + GDP (R06128, EC 2.4.1.131). Catalysed by alpha-1,2-mannosyltransferase: 101175546, 101159230.
- GDP-D-mannose + G00004 <=> GDP + G00005 (R06238, EC 2.4.1.257). Catalysed by alpha-1,3/alpha-1,6-mannosyltransferase: alg2.
- Dolichyl phosphate D-mannose + G00006 <=> Dolichyl phosphate + G10595 (R06258, EC 2.4.1.258). Catalysed by alpha-1,3-mannosyltransferase: alg3 (101167399).
- Dolichyl phosphate D-mannose + G10596 <=> Dolichyl phosphate + G10597 (R06260, EC 2.4.1.260). Catalysed by alpha-1,6-mannosyltransferase: alg12 (101171875).
- Dolichyl phosphate D-mannose + G10597 <=> Dolichyl phosphate + G00007 (R06261, EC 2.4.1.261). Catalysed by alpha-1,2-mannosyltransferase: alg9 (101170535).

Interactions and regulation (reference wiring, genes placed by orthology):
- man1b1a/man1b1b is linked to man1a2/man1a1/man1c1 (relation type not given).
- man1a2/man1a1/man1c1 is linked to mgat1a/mgat1b (relation type not given).
- mgat1a/mgat1b is linked to man2a2/man2a1 (relation type not given).
- man2a2/man2a1 is linked to mgat2/101158071 [MGAT2] (relation type not given).

Other genes on the map:
- hexa (101172329): beta-hexosaminidase subunit alpha isoform X1 [K12373; EC 3.2.1.52]
- hexb (101158618): beta-hexosaminidase subunit beta isoform X2 [K12373; EC 3.2.1.52]
- 101175155: alpha-1,3-mannosyl-glycoprotein 4-beta-N-acetylglucosaminyltransferase C isoform X2 [K13748; EC 2.4.1.201, 2.4.1.145]
- 101173858: alpha-1,3-mannosyl-glycoprotein 4-beta-N-acetylglucosaminyltransferase C-like [K13748; EC 2.4.1.201, 2.4.1.145]
- mgat4c (101156719): alpha-1,3-mannosyl-glycoprotein 4-beta-N-acetylglucosaminyltransferase C isoform X1 [K13748; EC 2.4.1.201, 2.4.1.145]
- st3gal3b (100049527): CMP-N-acetylneuraminate-beta-1,4-galactoside alpha-2,3-sialyltransferase [K00781; EC 2.4.3.6]
- b4galnt3b (101164306): beta-1,4-N-acetylgalactosaminyltransferase 3-like [K09656; EC 2.4.1.244]
- b4galnt4a (101163791): N-acetyl-beta-glucosaminyl-glycoprotein 4-beta-N-acetylgalactosaminyltransferase 1 [K09657; EC 2.4.1.244]
- chst8 (101159179): carbohydrate sulfotransferase 8 [K09672; EC 2.8.2.-]

Compounds on the reference map, across all species:
(GlcNAc)2 (Man)9 (Asn)1; (GlcNAc)2 (Man)5 (Asn)1; (GlcNAc)3 (Man)5 (Asn)1; (GlcNAc)3 (Man)3 (Asn)1; (GlcNAc)4 (Man)3 (Asn)1; Core fucose; (Gal)2 (GlcNAc)4 (LFuc)1 (Man)3 (Asn)1; (GlcNAc)4 (Man)3 (Xyl)1 (Asn)1; (GlcNAc)2 (Man)9 (Asn)1; (GlcNAc)3 (LFuc)2 (Man)3; (GlcNAc)2 (LFuc)1 (Man)3 (Xyl)1 (Asn)1; (GlcNAc)2 (Man)8 (Asn)1; (Gal)2 (GlcNAc)4 (LFuc)1 (Man)3 (Neu5Ac)2 (Asn)1; (GlcNAc)3 (LFuc)1 (Man)3 (Asn)1; (GlcNAc)2 (Man)10 (Asn)1; (GlcNAc)2 (LFuc)2 (Man)3 (Asn)1; (GalNAc)2 (GlcNAc)4 (LFuc)1 (Man)3 (Asn)1; (GlcNAc)2 (Man)13 (Asn)1; (GalNAc)2 (GlcNAc)4 (LFuc)1 (Man)3 (S)2 (Asn)1; (Gal)2 (GlcNAc)4 (LFuc)3 (Man)3 (Xyl)1 (Asn)1; (GlcNAc)2 (Man)15 (Asn)1; (GlcNAc)2 (Man)15 (Asn)1; (GlcNAc)2 (Man)19 (Asn)1; (GlcNAc)2 (Man)23 (Asn)1; (GlcNAc)2 (Man)24 (P)1 (Asn)1; (GlcNAc)2 (Man)31 (P)1 (Asn)1; (Gal)2 (GlcNAc)4 (LFuc)1 (Man)3 (Xyl)1 (Asn)1; (GlcNAc)4 (LFuc)1 (Man)3 (Xyl)1 (Asn)1; (Gal)1 (GlcNAc)3 (LFuc)1 (Man)3 (Asn)1; (Gal)1 (GlcNAc)2 (LFuc)1 (Man)3 (Asn)1; (Gal)1 (GlcNAc)2 (LFuc)2 (Man)3 (Asn)1

Name of this pathway: Various types of N-glycan biosynthesis - Oryzias latipes (Japanese medaka)
KEGG pathway ola00513
Class: Metabolism > Glycan biosynthesis and metabolism

Modules complete in this genome:
- N-glycosylation by oligosaccharyltransferase (M00072)

Related pathways:
- N-Glycan biosynthesis
